Propanoate degradation in Nocardioides marmotae

Class: Organic acid metabolism. Proteins placed by automatic annotation (unreviewed entries).

Member: aconitate hydratase (EC 4.2.1.3). Genes: acnA (GGQ22_07080, A0A6I3J607)
  citrate = D-threo-isocitrate [RHEA:10336]
Member: 3-isopropylmalate dehydratase (EC 4.2.1.33). Genes: leuC (GGQ22_09875, A0A6I3JBD6)
  (2R,3S)-3-isopropylmalate = (2S)-2-isopropylmalate [RHEA:32287]
